Prephenate biosynthesis in Komagataella phaffii GS115

Class: Metabolic intermediate biosynthesis. Proteins placed by automatic annotation (unreviewed entries).

Sub-pathway: prephenate from chorismate
Step 1 of 1: chorismate mutase (EC 5.4.99.5). Genes: PAS_chr4_0050 (C4R6Q3)
  chorismate = prephenate [RHEA:13897]
